L-phenylalanine biosynthesis in Bradyrhizobium macuxiense

Class: Amino-acid biosynthesis. Proteins placed by automatic annotation (unreviewed entries).

Sub-pathway: phenylpyruvate from prephenate
Step 1 of 1: prephenate dehydratase (EC 4.2.1.51). Genes: AS156_01775 (A0A125Q5H0), FBZ93_109152 (A0A560LHI9)
  prephenate + H(+) = 3-phenylpyruvate + CO2 + H2O [RHEA:21648]
